7-cyano-7-deazaguanine biosynthesis in Candidatus Fokinia solitaria

Class: Purine metabolism. Proteins placed by automatic annotation (unreviewed entries).

Member: 6-carboxytetrahydropterin synthase (EC 4.1.2.50). Genes: Fsol_00079 (A0A2U8BRC7)
  7,8-dihydroneopterin 3'-triphosphate + H2O = 6-carboxy-5,6,7,8-tetrahydropterin + triphosphate + acetaldehyde + 2 H(+) [RHEA:27966]
Member: 7-carboxy-7-deazaguanine synthase (EC 4.3.99.3). Genes: queE (Fsol_00481, A0A2U8BSJ2)
  6-carboxy-5,6,7,8-tetrahydropterin + H(+) = 7-carboxy-7-carbaguanine + NH4(+) [RHEA:27974]
Member: 7-cyano-7-deazaguanine synthase (EC 6.3.4.20). Genes: queC (Fsol_00541, A0A2U8BSL7)
  7-carboxy-7-carbaguanine + NH4(+) + 2 ATP = 7-cyano-7-carbaguanine + 2 AMP + 2 diphosphate + 2 H(+) [RHEA:27982]
